EMBL GEMs Acetobacter ghanensis LMG 23848T: genome-scale metabolic model of Acetobacter ghanensis LMG 23848T
Built automatically with CarveMe from the RefSeq genome (Machado et al. 2018, PMID 30192979).

The model has 1329 reactions, 1040 metabolites and 552 genes. Metabolites by compartment: cytosol 727, periplasm 187, extracellular space 126.
The model file names no subsystems; reactions are grouped by the subsystem or pathway that their identifiers have in BiGG, VMH, KEGG or MetaCyc, so a group may be only a fragment of its pathway.

Subsystems (reactions, genes):
- Exchange and demand reactions: 126, 0
- Transport, Inner Membrane: 119, 36
- Cofactor and Prosthetic Group Biosynthesis: 117, 89
- Cell Envelope Biosynthesis: 104, 37
- Glycerophospholipid metabolism: 103, 13
- Transport, Outer Membrane Porin: 71, 4
- Alternate Carbon Metabolism: 55, 46
- Nucleotide Salvage Pathway: 55, 35
- Lipopolysaccharide Biosynthesis / Recycling: 43, 14
- Transport: 36, 23
- Inorganic Ion Transport and Metabolism: 35, 26
- Arginine and proline metabolism: 32, 20
- Transport, extracellular: 30, 14
- Membrane Lipid Metabolism: 28, 13
- Purine and Pyrimidine Biosynthesis: 21, 19
- Oxidative Phosphorylation: 21, 21
- Tyrosine, Tryptophan, and Phenylalanine Metabolism: 20, 23
- Valine, leucine, and isoleucine metabolism: 18, 14
- Threonine and Lysine Metabolism: 13, 14
- Glycolysis / Gluconeogenesis: 13, 13
- Transport, Outer Membrane: 12, 4
- Murein Biosynthesis: 12, 7
- Murein Recycling: 11, 5
- Pyruvate metabolism: 11, 14
- Cysteine Metabolism: 11, 16
- Methionine Metabolism: 11, 10
- Histidine metabolism: 11, 12
- Citric Acid Cycle: 9, 7
- Nitrogen metabolism: 9, 7
- Pentose phosphate pathway: 9, 9
- Alanine and Aspartate Metabolism: 8, 8
- Glycine and Serine Metabolism: 8, 7
- Folate Metabolism: 8, 4
- Lysine metabolism: 6, 5
- Reactions with no subsystem: 6, 5
- Butanoate metabolism: 5, 3
- Sulfur metabolism: 4, 2
- Methylglyoxal Metabolism: 4, 6
- Vitamins and Cofactor Biosynthesis: 4, 2
- Fatty Acid Metabolism: 4, 0
- Glutamate metabolism: 4, 5
- Anaplerotic Reactions: 4, 4
- Tyrosine metabolism: 3, 1
- 4 hydroxyphenylacetate catabolism: 3, 2
- Nucleotide Metabolism: 3, 3
- Pyrimidine catabolism: 3, 1
- Polyprenyl Metabolism: 3, 2
- Carbohydrates and related molecules: 3, 1
- Central Metabolism: 3, 2
- Amino acids and related molecules: 3, 3
- Nucleotides and nucleic acids: 3, 5
- Propanoate metabolism: 2, 3
- Nucleotides: 2, 3
- TCA cycle: 2, 2
- Glycerolipid metabolism: 2, 2
- Aromatic Compound degradation: 2, 0
- Other Amino Acid Metabolism: 2, 4
- Pyrimidine metabolism: 2, 2
- Folate biosynthesis: 2, 2
- Riboflavin metabolism: 2, 2
- Putative Transporters: 2, 1
- Galactose metabolism: 2, 0
- Glyoxylate Metabolism: 2, 3
- Calvin cycle/Pentose phosphate pathway: 2, 2
- Glutathione metabolism: 2, 3
- Glycine, serine, alanine, and threonine metabolism: 2, 1
- Biomass and maintenance functions: 2, 2
- Respiration: 2, 2
- Pentose and glucuronate interconversions: 2, 1
- Urea cycle and metabolism of amino groups: 1, 1
- Carbohydrate Metabolism: 1, 0
- Fatty Acid Degradation: 1, 1
- Coenzymes and prosthetic groups: 1, 1
- Purine metabolism (De novo): 1, 2
- beta-Alanine metabolism: 1, 0
- Alanine, aspartate and glutamate metabolism: 1, 1
- Secondary transporters: 1, 0
- Purine metabolism: 1, 0
- Tetrahydrobiopterin: 1, 1
- Valine, leucine and isoleucine degradation: 1, 0
- Methane metabolism: 1, 2
- Energy Metabolism: 1, 0
- Photosynthesis: 1, 0
- Glycolysis: 1, 2
- Membrane Metabolism: 1, 0
- Glyoxylate and dicarboxylate metabolism: 1, 1
- Inositol phosphate metabolism: 1, 0
- 1 2 Propanediol Catabolism: 1, 1
- Inositol Metabolism: 1, 1
- Wood Ljungadhl Pathway: 1, 0
- NAD Metabolism: 1, 1
- Channel-type facilitator: 1, 0
- Other: 1, 0
- Nitrite metabolism: 1, 1
- Arabinogalactan biosynthesis: 1, 0
- Amino Acid Metabolism: 1, 1
- Homogentisate Pathway: 1, 0
- Vitamin B6 metabolism: 1, 1
- Pyridoxine Metabolism: 1, 1
- Carbon fixation: 1, 0
- Oxidoreduction of electron transfer metabolites: 1, 1
- Lipopolysaccharide biosynthesis: 1, 1
- Cofactor and Prosthetic Group Metabolism: 1, 3
- Tryptophan metabolism: 1, 2

Biomass reaction Biomass reaction: 0.000215957 10-Formyltetrahydrofolate + 0.497466 L-Alanine + 0.000215957 S-Adenosyl-L-methionine + 0.286451 L-Arginine + 0.233442 L-Asparagine + 0.233442 L-Aspartate + 52.4155 ATP + 0.00504062 Calcium + 0.00504062 Chloride + 0.000557809 Coenzyme A + 9.68419e-05 Co2+ + 0.129292 CTP + 0.000686609 Cu2+ + 0.0886878 L-Cysteine + 0.0253397 DATP + 0.0261638 DCTP + 0.0261638 DGTP + 0.0253397 DTTP + 0.000215957 Flavin adenine dinucleotide oxidized + 0.00650293 Fe2+ + 0.00756142 Fe3+ + 0.254849 L-Glutamine + 0.254849 L-Glutamate + 0.59329 Glycine + 0.208303 GTP + 47.0666 H2O + 0.0917461 L-Histidine + 0.281354 L-Isoleucine + 0.189029 Potassium + 0.436303 L-Leucine + 0.332324 L-Lysine + 0.148832 L-Methionine + 0.00840103 Magnesium + 0.000215957 5,10-Methylenetetrahydrofolate + 0.000669178 Mn2+ + 9.68419e-05 Menaquinol 8 + 0.00177318 Nicotinamide adenine dinucleotide + 0.000432883 Nicotinamide adenine dinucleotide phosphate + 0.179414 L-Phenylalanine + 0.214074 L-Proline + 0.000215957 Pyridoxal 5'-phosphate + 0.000215957 Riboflavin + 0.208977 L-Serine + 0.004201 Sulfate + 0.000215957 5,6,7,8-Tetrahydrofolate + 0.000215957 Thiamine diphosphate + 0.245675 L-Threonine + 0.0550478 L-Tryptophan + 0.133541 L-Tyrosine + 0.0968419 Undecaprenyl-diphospho-N-acetylmuramoyl-(N-acetylglucosamine)-L-ala-D-glu-meso-2,6-diaminopimeloyl-D-ala-D-ala + 0.139553 UTP + 0.409798 L-Valine + 0.000330231 Zinc => 52.2462 ADP + 52.2462 H+ + 52.242 Phosphate + 0.749462 Diphosphate